UMP biosynthesis via de novo pathway in Panicum hallii var. hallii

Class: Pyrimidine metabolism. Proteins placed by automatic annotation (unreviewed entries).

Sub-pathway: (S)-dihydroorotate from bicarbonate
Step 1 of 3: carbamoyl-phosphate synthase (ammonia) (EC 6.3.4.16). Genes: GQ55_5G273800 (A0A2T7DKS6)
  hydrogencarbonate + NH4(+) + 2 ATP = carbamoyl phosphate + 2 ADP + phosphate + 2 H(+) [RHEA:18029]
Step 2 of 3: aspartate carbamoyltransferase (EC 2.1.3.2). Genes: GQ55_6G089500 (A0A2T7D5F3)
  carbamoyl phosphate + L-aspartate = N-carbamoyl-L-aspartate + phosphate + H(+) [RHEA:20013]
Step 3 of 3: dihydroorotase (EC 3.5.2.3). Genes: GQ55_5G161200 (A0A2T7DGX0)
  (S)-dihydroorotate + H2O = N-carbamoyl-L-aspartate + H(+) [RHEA:24296]

Sub-pathway: orotate from (S)-dihydroorotate (quinone route)
Step 1 of 1: dihydroorotate dehydrogenase (quinone) (EC 1.3.5.2). Genes: GQ55_7G331000 (A0A2T7D1L4)
  (S)-dihydroorotate + a quinone = orotate + a quinol [RHEA:30187]

Sub-pathway: UMP from orotate
Step 2 of 2: orotidine-5'-phosphate decarboxylase (EC 4.1.1.23); orotate phosphoribosyltransferase (EC 2.4.2.10). Genes: GQ55_5G017200 (A0A2T7DBK1), GQ55_5G017300 (A0A2T7DBK3)
  orotidine 5'-phosphate + H(+) = UMP + CO2 [RHEA:11596]
  orotidine 5'-phosphate + diphosphate = orotate + 5-phospho-alpha-D-ribose 1-diphosphate [RHEA:10380]
